Organism: Miscanthus sinensis
Source: MapMan bin assignment (PLAZA 5.0)

Genes assigned to this bin (1):
- Misin02G493200

MapMan bin: RNA processing > mRNA silencing > miRNA pathway > DCL1-HYL1 miRNA biogenesis complex > endoribonuclease component DCL1
Identifier: 16.9.2.1.1
Parent bin: RNA processing > mRNA silencing > miRNA pathway > DCL1-HYL1 miRNA biogenesis complex
